Gluconeogenesis in Hathewaya histolytica

Class: Carbohydrate biosynthesis. Proteins placed by automatic annotation (unreviewed entries).

Member: fructose-bisphosphatase (EC 3.1.3.11). Genes: fbp (NCTC503_00204, A0A4U9QV09)
  beta-D-fructose 1,6-bisphosphate + H2O = beta-D-fructose 6-phosphate + phosphate [RHEA:11064]
Member: glucose-6-phosphate isomerase (EC 5.3.1.9). Genes: pgi (NCTC503_02137, A0A4U9RPN5)
  alpha-D-glucose 6-phosphate = beta-D-fructose 6-phosphate [RHEA:11816]
Member: triose-phosphate isomerase (EC 5.3.1.1). Genes: tpiA (NCTC503_00678, A0A4U9R2A6)
  D-glyceraldehyde 3-phosphate = dihydroxyacetone phosphate [RHEA:18585]
Member: phosphoenolpyruvate carboxykinase (ATP) (EC 4.1.1.49). Genes: pck (NCTC503_02118, A0A4U9RMP5)
  oxaloacetate + ATP = phosphoenolpyruvate + ADP + CO2 [RHEA:18617]
Member: L-serine ammonia-lyase (EC 4.3.1.17). Genes: sdhB (NCTC503_00567, A0A4U9R0H8)
  L-serine = pyruvate + NH4(+) [RHEA:19169]
